Thiamine diphosphate biosynthesis in Marine Group I thaumarchaeote SCGC AAA799-E16

Class: Cofactor biosynthesis. Proteins placed by automatic annotation (unreviewed entries).

Sub-pathway: thiamine diphosphate from thiamine phosphate
Step 1 of 1: thiamine-phosphate kinase (EC 2.7.4.16). Genes: thiL (AAA799E16_01531, A0A081S4E2)
  thiamine phosphate + ATP = thiamine diphosphate + ADP [RHEA:15913]

Not placed at a step:
Member: sulfide-dependent adenosine diphosphate thiazole synthase (EC 2.4.2.59). Genes: thi4 (AAA799E16_00769, A0A081S6H8)
  hydrogen sulfide + glycine + NAD(+) = ADP-5-ethyl-4-methylthiazole-2-carboxylate + nicotinamide + 3 H2O + H(+) [RHEA:55704]
